S-adenosyl-L-methionine biosynthesis in Paracoccus sulfuroxidans

Class: Amino-acid biosynthesis. Proteins placed by automatic annotation (unreviewed entries).

Sub-pathway: S-adenosyl-L-methionine from L-methionine
Step 1 of 1: methionine adenosyltransferase (EC 2.5.1.6). Genes: metK (IQ24_02793, A0A562NL22)
  L-methionine + ATP + H2O = S-adenosyl-L-methionine + phosphate + diphosphate [RHEA:21080]
